DTMP biosynthesis via salvage pathway in Enterovirga rhinocerotis

Class: Pyrimidine metabolism. Proteins placed by automatic annotation (unreviewed entries).

Sub-pathway: dTMP from thymine
Step 1 of 2: thymidine phosphorylase (EC 2.4.2.4); pyrimidine-nucleoside phosphorylase (EC 2.4.2.2). Genes: deoA (EV668_2983, A0A4R7BX37)
  thymidine + phosphate = 2-deoxy-alpha-D-ribose 1-phosphate + thymine [RHEA:16037]
